Pathway: Glycolysis / Gluconeogenesis - Alistipes onderdonkii subsp. vulgaris
KEGG pathway aok00010
Organism: Alistipes onderdonkii subsp. vulgaris (Prokaryotes > Bacteria > Bacteroidota > Alistipes)
The steps and any description are KEGG's general ones. This genome's genes are matched to them by orthology.
Class: Metabolism > Carbohydrate metabolism

Glycolysis is the process of converting glucose into pyruvate and generating small amounts of ATP (energy) and NADH (reducing power). It is a central pathway that produces important precursor metabolites: six-carbon compounds of glucose-6P and fructose-6P and three-carbon compounds of glycerone-P, glyceraldehyde-3P, glycerate-3P, phosphoenolpyruvate, and pyruvate. Acetyl-CoA, another important precursor metabolite, is produced by oxidative decarboxylation of pyruvate. When the enzyme genes of this pathway are examined in completely sequenced genomes, the reaction steps of three-carbon compounds from glycerone-P to pyruvate form a conserved core module, which is found in almost all organisms and which sometimes contains operon structures in bacterial genomes. Gluconeogenesis is a synthesis pathway of glucose from noncarbohydrate precursors. It is essentially a reversal of glycolysis with minor variations of alternative paths.

Glycolysis (Embden-Meyerhof pathway), glucose => pyruvate (module M00001, complete in this genome):
Step 1: alpha-D-Glucose => alpha-D-Glucose 6-phosphate. ATP + alpha-D-Glucose <=> ADP + alpha-D-Glucose 6-phosphate (R01786, EC 2.7.1.2). Catalysed by glucokinase: A3BBH6_01370, A3BBH6_02090, A3BBH6_14920.
Step 2: alpha-D-Glucose 6-phosphate <=> D-Fructose 6-phosphate (R13199, EC 5.3.1.9). Catalysed by glucose-6-phosphate isomerase: pgi (A3BBH6_07470).
Step 3: D-Fructose 6-phosphate => D-Fructose 1,6-bisphosphate. ATP + D-Fructose 6-phosphate <=> ADP + D-Fructose 1,6-bisphosphate (R00756, EC 2.7.1.11). Catalysed by 6-phosphofructokinase 1: pfkA (A3BBH6_04960); ATP-dependent phosphofructokinase / diphosphate-dependent phosphofructokinase: pfp (A3BBH6_25020).
Step 4: D-Fructose 1,6-bisphosphate <=> Glycerone phosphate + D-Glyceraldehyde 3-phosphate (R01068, EC 4.1.2.13). Catalysed by fructose-bisphosphate aldolase, class II: A3BBH6_16190; fructose-bisphosphate aldolase, class I: A3BBH6_28540.
Step 5: Glycerone phosphate <=> D-Glyceraldehyde 3-phosphate. D-Glyceraldehyde 3-phosphate <=> Glycerone phosphate (R01015, EC 5.3.1.1). Catalysed by triosephosphate isomerase (TIM): tpiA (A3BBH6_09410).
Step 6: D-Glyceraldehyde 3-phosphate <=> 3-Phospho-D-glyceroyl phosphate. D-Glyceraldehyde 3-phosphate + Orthophosphate + NAD+ <=> 3-Phospho-D-glyceroyl phosphate + NADH + H+ (R01061, EC 1.2.1.12). Catalysed by glyceraldehyde 3-phosphate dehydrogenase (phosphorylating): A3BBH6_18960.
Step 7: 3-Phospho-D-glyceroyl phosphate <=> 3-Phospho-D-glycerate. ATP + 3-Phospho-D-glycerate <=> ADP + 3-Phospho-D-glyceroyl phosphate (R01512, EC 2.7.2.3). Catalysed by phosphoglycerate kinase: pgk (A3BBH6_13150).
Step 8: 3-Phospho-D-glycerate <=> 2-Phospho-D-glycerate. 2-Phospho-D-glycerate <=> 3-Phospho-D-glycerate (R01518, EC 5.4.2.11, 5.4.2.12). Catalysed by 2,3-bisphosphoglycerate-dependent phosphoglycerate mutase: gpmA (A3BBH6_28520); 2,3-bisphosphoglycerate-independent phosphoglycerate mutase: gpmI (A3BBH6_25650).
Step 9: 2-Phospho-D-glycerate <=> Phosphoenolpyruvate. 2-Phospho-D-glycerate <=> Phosphoenolpyruvate + H2O (R00658, EC 4.2.1.11). Catalysed by enolase 1/2/3: eno (A3BBH6_17870).
Step 10: Phosphoenolpyruvate => Pyruvate. ATP + Pyruvate <=> ADP + Phosphoenolpyruvate (R00200, EC 2.7.1.40). Catalysed by pyruvate kinase: A3BBH6_22610.

Further reactions:
  Oxaloacetate => Phosphoenolpyruvate. ATP + Oxaloacetate <=> ADP + Phosphoenolpyruvate + CO2 (R00341, EC 4.1.1.49). Catalysed by phosphoenolpyruvate carboxykinase (ATP): pckA (A3BBH6_15280).
  Pyruvate <=> Acetyl-CoA. 2 Reduced ferredoxin + Acetyl-CoA + CO2 + 2 H+ <=> 2 Oxidized ferredoxin + Pyruvate + CoA (R01196, EC 1.2.7.1, 1.2.7.11). Catalysed by 2-oxoglutarate/2-oxoacid ferredoxin oxidoreductase subunit alpha: A3BBH6_23570, A3BBH6_28910; 2-oxoglutarate/2-oxoacid ferredoxin oxidoreductase subunit beta: A3BBH6_23560, A3BBH6_28900; pyruvate-ferredoxin/flavodoxin oxidoreductase: A3BBH6_22210.
  Enzyme N6-(dihydrolipoyl)lysine <=> Enzyme N6-(lipoyl)lysine. Enzyme N6-(dihydrolipoyl)lysine + NAD+ <=> Enzyme N6-(lipoyl)lysine + NADH + H+ (R07618, EC 1.8.1.4). Catalysed by dihydrolipoyl dehydrogenase: lpdA2 (A3BBH6_29070).
  alpha-D-Glucose <=> beta-D-Glucose (R01602, EC 5.1.3.3). Catalysed by aldose 1-epimerase: A3BBH6_11960, A3BBH6_23230, A3BBH6_27720, galM (A3BBH6_01480).
  beta-D-Glucose => beta-D-Glucose 6-phosphate. ATP + beta-D-Glucose <=> ADP + beta-D-Glucose 6-phosphate (R01600, EC 2.7.1.2). Catalysed by glucokinase: A3BBH6_01370, A3BBH6_02090, A3BBH6_14920.
  alpha-D-Glucose 6-phosphate <=> beta-D-Glucose 6-phosphate (R02739, EC 5.3.1.9). Catalysed by glucose-6-phosphate isomerase: pgi.
  alpha-D-Glucose 6-phosphate <=> beta-D-Fructose 6-phosphate (R02740, EC 5.3.1.9). Catalysed by glucose-6-phosphate isomerase: pgi.
  D-Fructose 6-phosphate <=> D-Fructose 1,6-bisphosphate. Diphosphate + D-Fructose 6-phosphate <=> Orthophosphate + D-Fructose 1,6-bisphosphate (R00764, EC 2.7.1.90). Catalysed by ATP-dependent phosphofructokinase / diphosphate-dependent phosphofructokinase: pfp.
  Pyruvate <=> Phosphoenolpyruvate. ATP + Pyruvate + Orthophosphate <=> AMP + Phosphoenolpyruvate + Diphosphate (R00206, EC 2.7.9.1). Catalysed by pyruvate, orthophosphate dikinase: A3BBH6_21920.
  Acetate => Acetyl-CoA. ATP + Acetate + CoA <=> AMP + Diphosphate + Acetyl-CoA (R00235, EC 6.2.1.1). Catalysed by acetyl-CoA synthetase: A3BBH6_06980.
  Ethanol <=> Acetaldehyde. Ethanol + NAD+ <=> Acetaldehyde + NADH + H+ (R00754, EC 1.1.1.1). Catalysed by alcohol dehydrogenase: A3BBH6_04650.
  D-Glucose 1-phosphate => alpha-D-Glucose. D-Glucose 1-phosphate + H2O <=> alpha-D-Glucose + Orthophosphate (R00947, EC 3.1.3.10). Catalysed by glucose-1-phosphatase: A3BBH6_25090.
  D-Glucose 1-phosphate <=> alpha-D-Glucose 6-phosphate (R00959, EC 5.4.2.2). Catalysed by phosphoglucomutase: A3BBH6_29230.

Compounds on the reference map, across all species:
Pyruvate; Acetyl-CoA; D-Glucose; Acetate; Oxaloacetate; Thiamin diphosphate; Phosphoenolpyruvate; Acetaldehyde; D-Fructose 6-phosphate; D-Glucose 1-phosphate; Glycerone phosphate; D-Glyceraldehyde 3-phosphate; (S)-Lactate; 3-Phospho-D-glycerate; beta-D-Glucose; 3-Phospho-D-glyceroyl phosphate; alpha-D-Glucose; D-Fructose 1,6-bisphosphate; Ethanol; 2-Phospho-D-glycerate; alpha-D-Glucose 6-phosphate; 2,3-Bisphospho-D-glycerate; beta-D-Glucose 6-phosphate; Salicin; 2-(alpha-Hydroxyethyl)thiamine diphosphate; Arbutin; Arbutin 6-phosphate; Salicin 6-phosphate; Enzyme N6-(lipoyl)lysine; Enzyme N6-(dihydrolipoyl)lysine; [Dihydrolipoyllysine-residue acetyltransferase] S-acetyldihydrolipoyllysine

Modules complete in this genome:
  Glycolysis, core module involving three-carbon compounds (M00002)
  Glycolysis (Embden-Meyerhof pathway), glucose => pyruvate (M00001)
  Pyruvate oxidation, pyruvate => acetyl-CoA (M00307)

Related pathways:
  Citrate cycle (TCA cycle); Pentose phosphate pathway; Starch and sucrose metabolism; Pyruvate metabolism; Propanoate metabolism
